Adenosylcobalamin biosynthesis in Chlorobaculum thiosulfatiphilum

Class: Cofactor biosynthesis. Proteins placed by automatic annotation (unreviewed entries).

Sub-pathway: cob(II)yrinate a,c-diamide from sirohydrochlorin (anaerobic route)
Step 6 of 10: cobalt-precorrin-5B (C(1))-methyltransferase (EC 2.1.1.195). Genes: cbiD (FGF66_08210, A0A5C4S6I4)
  Co-precorrin-5B + S-adenosyl-L-methionine = Co-precorrin-6A + S-adenosyl-L-homocysteine [RHEA:26285]
Step 10 of 10: cobyrinate a,c-diamide synthase (glutamine-hydrolyzing) (EC 6.3.5.11). Genes: cbiA (FGF66_06455, A0A5C4S6B3), cbiA (FGF66_00430, A0A5C4S9P5)
  cob(II)yrinate + 2 L-glutamine + 2 ATP + 2 H2O = cob(II)yrinate a,c diamide + 2 L-glutamate + 2 ADP + 2 phosphate + 2 H(+) [RHEA:26289]

Sub-pathway: adenosylcobalamin from cob(II)yrinate a,c-diamide
Step 5 of 7: adenosylcobinamide-phosphate guanylyltransferase (EC 2.7.7.62); adenosylcobinamide kinase (EC 2.7.1.156). Genes: cobU (FGF66_00355, A0A5C4SAN6)
  adenosylcob(III)inamide phosphate + GTP + H(+) = adenosylcob(III)inamide-GDP + diphosphate [RHEA:22712]
  adenosylcob(III)inamide + ATP = adenosylcob(III)inamide phosphate + ADP + H(+) [RHEA:15769]
  adenosylcob(III)inamide + GTP = adenosylcob(III)inamide phosphate + GDP + H(+) [RHEA:15765]
Step 7 of 7: adenosylcobinamide-GDP ribazoletransferase (EC 2.7.8.26). Genes: cobS (FGF66_00340, A0A5C4S9R5)
  alpha-ribazole 5'-phosphate + adenosylcob(III)inamide-GDP = adenosylcob(III)alamin 5'-phosphate + GMP + H(+) [RHEA:23560]
  alpha-ribazole + adenosylcob(III)inamide-GDP = adenosylcob(III)alamin + GMP + H(+) [RHEA:16049]

Not placed at a step:
Member: threonine-phosphate decarboxylase (EC 4.1.1.81). Genes: FGF66_00385 (A0A5C4S9M2)
  O-phospho-L-threonine + H(+) = (R)-1-aminopropan-2-yl phosphate + CO2 [RHEA:11492]
Other members. Genes: cbiN (FGF66_08165, A0A5C4S541), cbiE (FGF66_08200, A0A5C4S5D4), cobJ (FGF66_08195, A0A5C4S5P5), cbiM (FGF66_08160, A0A5C4S5X4), cobM (FGF66_08205, A0A5C4S614), cobQ (FGF66_00390, A0A5C4S9S3), cobD (FGF66_00380, A0A5C4SAF8)
